IMP biosynthesis via de novo pathway in Bacteroides reticulotermitis

Class: Purine metabolism. Proteins placed by automatic annotation (unreviewed entries).

Sub-pathway: IMP from 5-formamido-1-(5-phospho-D-ribosyl)imidazole-4-carboxamide
Step 1 of 1: IMP cyclohydrolase (EC 3.5.4.10); phosphoribosylaminoimidazolecarboxamide formyltransferase (EC 2.1.2.3). Genes: purH (GGR06_003927, A0A840D5N2)
  IMP + H2O = 5-formamido-1-(5-phospho-D-ribosyl)imidazole-4-carboxamide [RHEA:18445]
  (6R)-10-formyltetrahydrofolate + 5-amino-1-(5-phospho-beta-D-ribosyl)imidazole-4-carboxamide = 5-formamido-1-(5-phospho-D-ribosyl)imidazole-4-carboxamide + (6S)-5,6,7,8-tetrahydrofolate [RHEA:22192]

Sub-pathway: N(1)-(5-phospho-D-ribosyl)glycinamide from 5-phospho-alpha-D-ribose 1-diphosphate
Step 1 of 2: amidophosphoribosyltransferase (EC 2.4.2.14). Genes: GGR06_000564 (A0A840CW43)
  5-phospho-beta-D-ribosylamine + L-glutamate + diphosphate = 5-phospho-alpha-D-ribose 1-diphosphate + L-glutamine + H2O [RHEA:14905]
Step 2 of 2: phosphoribosylamine--glycine ligase (EC 6.3.4.13). Genes: purD (GGR06_001911, A0A840D6T5)
  5-phospho-beta-D-ribosylamine + glycine + ATP = N(1)-(5-phospho-beta-D-ribosyl)glycinamide + ADP + phosphate + H(+) [RHEA:17453]

Sub-pathway: N(2)-formyl-N(1)-(5-phospho-D-ribosyl)glycinamide from N(1)-(5-phospho-D-ribosyl)glycinamide (10-formyl THF route)
Step 1 of 1: phosphoribosylglycinamide formyltransferase 1 (EC 2.1.2.2). Genes: purN (GGR06_001846, A0A840CVH6)
  N(1)-(5-phospho-beta-D-ribosyl)glycinamide + (6R)-10-formyltetrahydrofolate = N(2)-formyl-N(1)-(5-phospho-beta-D-ribosyl)glycinamide + (6S)-5,6,7,8-tetrahydrofolate + H(+) [RHEA:15053]

Sub-pathway: N(2)-formyl-N(1)-(5-phospho-D-ribosyl)glycinamide from N(1)-(5-phospho-D-ribosyl)glycinamide (formate route)
Step 1 of 1: phosphoribosylglycinamide formyltransferase 2 (EC 6.3.1.21). Genes: purT (GGR06_001688, A0A840D639)
  N(1)-(5-phospho-beta-D-ribosyl)glycinamide + formate + ATP = N(2)-formyl-N(1)-(5-phospho-beta-D-ribosyl)glycinamide + ADP + phosphate + H(+) [RHEA:24829]

Sub-pathway: 5-amino-1-(5-phospho-D-ribosyl)imidazole from N(2)-formyl-N(1)-(5-phospho-D-ribosyl)glycinamide
Step 1 of 2: phosphoribosylformylglycinamidine synthase (EC 6.3.5.3). Genes: purL (GGR06_001267, A0A840D445)
  N(2)-formyl-N(1)-(5-phospho-beta-D-ribosyl)glycinamide + L-glutamine + ATP + H2O = 2-formamido-N(1)-(5-O-phospho-beta-D-ribosyl)acetamidine + L-glutamate + ADP + phosphate + H(+) [RHEA:17129]
Step 2 of 2: phosphoribosylformylglycinamidine cyclo-ligase (EC 6.3.3.1). Genes: GGR06_002437 (A0A840D8A4)
  2-formamido-N(1)-(5-O-phospho-beta-D-ribosyl)acetamidine + ATP = 5-amino-1-(5-phospho-beta-D-ribosyl)imidazole + ADP + phosphate + H(+) [RHEA:23032]

Sub-pathway: 5-amino-1-(5-phospho-D-ribosyl)imidazole-4-carboxylate from 5-amino-1-(5-phospho-D-ribosyl)imidazole (N5-CAIR route)
Step 2 of 2: 5-(carboxyamino)imidazole ribonucleotide mutase (EC 5.4.99.18). Genes: purE (GGR06_003865, A0A840D5G7)
  5-carboxyamino-1-(5-phospho-D-ribosyl)imidazole + H(+) = 5-amino-1-(5-phospho-D-ribosyl)imidazole-4-carboxylate [RHEA:13193]

Sub-pathway: 5-amino-1-(5-phospho-D-ribosyl)imidazole-4-carboxamide from 5-amino-1-(5-phospho-D-ribosyl)imidazole-4-carboxylate
Step 1 of 2: phosphoribosylaminoimidazolesuccinocarboxamide synthase (EC 6.3.2.6). Genes: purC (GGR06_002431, A0A840CZ64)
  5-amino-1-(5-phospho-D-ribosyl)imidazole-4-carboxylate + L-aspartate + ATP = (2S)-2-[5-amino-1-(5-phospho-beta-D-ribosyl)imidazole-4-carboxamido]succinate + ADP + phosphate + 2 H(+) [RHEA:22628]
Step 2 of 2: adenylosuccinate lyase (EC 4.3.2.2). Genes: GGR06_000394 (A0A840D1H7)
  N(6)-(1,2-dicarboxyethyl)-AMP = fumarate + AMP [RHEA:16853]
  (2S)-2-[5-amino-1-(5-phospho-beta-D-ribosyl)imidazole-4-carboxamido]succinate = 5-amino-1-(5-phospho-beta-D-ribosyl)imidazole-4-carboxamide + fumarate [RHEA:23920]

Sub-pathway: formate from 10-formyl-5,6,7,8-tetrahydrofolate
Step 1 of 1: formyltetrahydrofolate deformylase (EC 3.5.1.10). Genes: purU (GGR06_003938, A0A840D223)
  (6R)-10-formyltetrahydrofolate + H2O = (6S)-5,6,7,8-tetrahydrofolate + formate + H(+) [RHEA:19833]
